xanthine and xanthosine salvage

Organism: Listeria monocytogenes 10403S
Source: 10403s_RastCyc 1.0.2.1
This pathway was predicted computationally in this organism.

Identifier: SALVPURINE2-PWY
Pathway class: Purine Nucleotide Salvage
Linked pathways: XMP -> guanosine nucleotides de novo biosynthesis
Evidence: computational

Reaction steps:
1. xanthosine + phosphate => α-D-ribose-1-phosphate + xanthine (EC 2.4.2.1; XANTHOSINEPHOSPHORY-RXN)
   enzyme: Purine nucleoside phosphorylase (EC 2.4.2.1), encoded by LMRG_01003, LMRG_01100
2. 5-phospho-α-D-ribose 1-diphosphate + xanthine => XMP + diphosphate (EC 2.4.2.22; XANPRIBOSYLTRAN-RXN)
   enzyme: Xanthine phosphoribosyltransferase (EC 2.4.2.-), encoded by LMRG_01032

Genes (3): LMRG_01003, LMRG_01100, LMRG_01032
